Lipoprotein biosynthesis (signal peptide cleavage) in Massilia forsythiae

Class: Protein modification. Proteins placed by automatic annotation (unreviewed entries).

Other members. Genes: lspA (HH212_13250, A0A7Z2ZWP1)
